A KEGG organism pathway
Organism: Caldicellulosiruptor saccharolyticus (Prokaryotes > Bacteria > other Bacillota > Caldicellulosiruptor)
Derived from the reference map by orthology, which does not show that the pathway is active here.

Reactions:
- Ubiquinone + NADH + H+ => Ubiquinol + NAD+. Ubiquinone + NADH + H+ + 4 H+ <=> Ubiquinol + NAD+ + 4 H+ (R11945, EC 7.1.1.2). Catalysed by NADH-quinone oxidoreductase subunit E: Csac_0619; NADH-quinone oxidoreductase subunit F: Csac_0620.

Other genes on the map:
- Csac_1972: ATP synthase F1, alpha subunit [K02111; EC 7.1.2.2, 7.2.2.1]
- Csac_1970: ATP synthase F1, beta subunit [K02112; EC 7.1.2.2, 7.2.2.1]
- Csac_1971: ATP synthase F1, gamma subunit [K02115]
- Csac_1973: ATP synthase F1, delta subunit [K02113]
- Csac_1969: ATP synthase F1, epsilon subunit [K02114]
- Csac_1976: ATP synthase F0, A subunit [K02108]
- Csac_1974: ATP synthase F0, B subunit [K02109]
- Csac_1975: ATP synthase F0, C subunit [K02110]

The pathway described above: Oxidative phosphorylation - Caldicellulosiruptor saccharolyticus
KEGG pathway csc00190
Class: Metabolism > Energy metabolism

Modules complete in this genome:
- F-type ATPase, prokaryotes and chloroplasts (M00157)
